Organism: Oryctolagus cuniculus. Proteins placed by automatic annotation (unreviewed entries).

Member: prostaglandin-E synthase (EC 5.3.99.3). Genes: ENSOCUG00000026579.2 (G1T1F5), ENSOCUG00000022948.2 (G1TWX4), ENSOCUG00000024483.2 (A0A5F9CA32), LOC100351480 (A0A5F9D5T8), ENSOCUG00000025911.2 (A0A5H1ZRN6), ENSOCUG00000022356.2 (A0A5H1ZRN9)
  prostaglandin H2 = prostaglandin E2 [RHEA:12893]
Member: prostaglandin-endoperoxide synthase (EC 1.14.99.1). Genes: PTGS1 (G1SHR6)
  (5Z,8Z,11Z,14Z)-eicosatetraenoate + AH2 + 2 O2 = prostaglandin H2 + A + H2O [RHEA:23728]
  (9Z,12Z)-octadecadienoate + AH2 + O2 = (13S)-hydroxy-(9Z,11E)-octadecadienoate + A + H2O [RHEA:75451]
  (9Z,12Z)-octadecadienoate + AH2 + O2 = (13R)-hydroxy-(9Z,11E)-octadecadienoate + A + H2O [RHEA:75455]
  (9Z,12Z)-octadecadienoate + AH2 + O2 = (9R)-hydroxy-(10E,12Z)-octadecadienoate + A + H2O [RHEA:75447]
  (9Z,12Z)-octadecadienoate + AH2 + O2 = (9S)-hydroxy-(10E,12Z)-octadecadienoate + A + H2O [RHEA:75459]
  (5Z,8Z,11Z,14Z)-eicosatetraenoate + 2 O2 = prostaglandin G2 [RHEA:42596]
  prostaglandin G2 + AH2 = prostaglandin H2 + A + H2O [RHEA:42600]
Member: prostaglandin-endoperoxide synthase (EC 1.14.99.1). Genes: PTGS1 (A0A5F9CZ53)
  (5Z,8Z,11Z,14Z)-eicosatetraenoate + AH2 + 2 O2 = prostaglandin H2 + A + H2O [RHEA:23728]
  (9Z,12Z)-octadecadienoate + AH2 + O2 = (13S)-hydroxy-(9Z,11E)-octadecadienoate + A + H2O [RHEA:75451]
  (9Z,12Z)-octadecadienoate + AH2 + O2 = (13R)-hydroxy-(9Z,11E)-octadecadienoate + A + H2O [RHEA:75455]
  (9Z,12Z)-octadecadienoate + AH2 + O2 = (9S)-hydroxy-(10E,12Z)-octadecadienoate + A + H2O [RHEA:75459]
  (9Z,12Z)-octadecadienoate + AH2 + O2 = (9R)-hydroxy-(10E,12Z)-octadecadienoate + A + H2O [RHEA:75447]
  prostaglandin G2 + AH2 = prostaglandin H2 + A + H2O [RHEA:42600]
  (5Z,8Z,11Z,14Z)-eicosatetraenoate + 2 O2 = prostaglandin G2 [RHEA:42596]
Member: prostaglandin-endoperoxide synthase (EC 1.14.99.1). Genes: PTGS1 (A0A5F9CIP0)
  (9Z,12Z)-octadecadienoate + AH2 + O2 = (9R)-hydroxy-(10E,12Z)-octadecadienoate + A + H2O [RHEA:75447]
  (9Z,12Z)-octadecadienoate + AH2 + O2 = (9S)-hydroxy-(10E,12Z)-octadecadienoate + A + H2O [RHEA:75459]
  (5Z,8Z,11Z,14Z)-eicosatetraenoate + AH2 + 2 O2 = prostaglandin H2 + A + H2O [RHEA:23728]
  (9Z,12Z)-octadecadienoate + AH2 + O2 = (13S)-hydroxy-(9Z,11E)-octadecadienoate + A + H2O [RHEA:75451]
  (9Z,12Z)-octadecadienoate + AH2 + O2 = (13R)-hydroxy-(9Z,11E)-octadecadienoate + A + H2O [RHEA:75455]
  (5Z,8Z,11Z,14Z)-eicosatetraenoate + 2 O2 = prostaglandin G2 [RHEA:42596]
  prostaglandin G2 + AH2 = prostaglandin H2 + A + H2O [RHEA:42600]
Member: prostaglandin-endoperoxide synthase (EC 1.14.99.1). Genes: PTGS1 (A0A5F9DAX1)
  (9Z,12Z)-octadecadienoate + AH2 + O2 = (13S)-hydroxy-(9Z,11E)-octadecadienoate + A + H2O [RHEA:75451]
  (9Z,12Z)-octadecadienoate + AH2 + O2 = (13R)-hydroxy-(9Z,11E)-octadecadienoate + A + H2O [RHEA:75455]
  (5Z,8Z,11Z,14Z)-eicosatetraenoate + AH2 + 2 O2 = prostaglandin H2 + A + H2O [RHEA:23728]
  (9Z,12Z)-octadecadienoate + AH2 + O2 = (9R)-hydroxy-(10E,12Z)-octadecadienoate + A + H2O [RHEA:75447]
  (9Z,12Z)-octadecadienoate + AH2 + O2 = (9S)-hydroxy-(10E,12Z)-octadecadienoate + A + H2O [RHEA:75459]
  prostaglandin G2 + AH2 = prostaglandin H2 + A + H2O [RHEA:42600]
  (5Z,8Z,11Z,14Z)-eicosatetraenoate + 2 O2 = prostaglandin G2 [RHEA:42596]
Member: prostaglandin-endoperoxide synthase (EC 1.14.99.1). Genes: PTGS1 (A0A5F9CDT3)
  (9Z,12Z)-octadecadienoate + AH2 + O2 = (13S)-hydroxy-(9Z,11E)-octadecadienoate + A + H2O [RHEA:75451]
  (9Z,12Z)-octadecadienoate + AH2 + O2 = (13R)-hydroxy-(9Z,11E)-octadecadienoate + A + H2O [RHEA:75455]
  (5Z,8Z,11Z,14Z)-eicosatetraenoate + AH2 + 2 O2 = prostaglandin H2 + A + H2O [RHEA:23728]
  (9Z,12Z)-octadecadienoate + AH2 + O2 = (9S)-hydroxy-(10E,12Z)-octadecadienoate + A + H2O [RHEA:75459]
  (9Z,12Z)-octadecadienoate + AH2 + O2 = (9R)-hydroxy-(10E,12Z)-octadecadienoate + A + H2O [RHEA:75447]
  prostaglandin G2 + AH2 = prostaglandin H2 + A + H2O [RHEA:42600]
  (5Z,8Z,11Z,14Z)-eicosatetraenoate + 2 O2 = prostaglandin G2 [RHEA:42596]
Member: prostaglandin-endoperoxide synthase (EC 1.14.99.1). Genes: PTGS1 (A0A5F9C808)
  (9Z,12Z)-octadecadienoate + AH2 + O2 = (9S)-hydroxy-(10E,12Z)-octadecadienoate + A + H2O [RHEA:75459]
  (9Z,12Z)-octadecadienoate + AH2 + O2 = (9R)-hydroxy-(10E,12Z)-octadecadienoate + A + H2O [RHEA:75447]
  (5Z,8Z,11Z,14Z)-eicosatetraenoate + AH2 + 2 O2 = prostaglandin H2 + A + H2O [RHEA:23728]
  (9Z,12Z)-octadecadienoate + AH2 + O2 = (13S)-hydroxy-(9Z,11E)-octadecadienoate + A + H2O [RHEA:75451]
  (9Z,12Z)-octadecadienoate + AH2 + O2 = (13R)-hydroxy-(9Z,11E)-octadecadienoate + A + H2O [RHEA:75455]
  (5Z,8Z,11Z,14Z)-eicosatetraenoate + 2 O2 = prostaglandin G2 [RHEA:42596]
  prostaglandin G2 + AH2 = prostaglandin H2 + A + H2O [RHEA:42600]
Other members. Genes: PTGS1 (A0A5F9DMN9)

Pathway: prostaglandin biosynthesis (lipid metabolism) in Oryctolagus cuniculus.
